Chromatin organisation > post-translational histone modification > histone lysine methylation > JmjC group histone demethylase activities > histone demethylase (PKDM8)
Sequoiadendron giganteum, MapMan bin assignment (PLAZA 5.0)

Identifier: 12.3.3.8.5
Parent bin: Chromatin organisation > post-translational histone modification > histone lysine methylation > JmjC group histone demethylase activities

Genes assigned to this bin (2):
- SEGI_19775
- SEGI_30100
